Callose biosynthesis in Eutrema salsugineum

Organism: Eutrema salsugineum. PlantSEED functional roles with their genes and reactions; genes were assigned by protein similarity to curated Arabidopsis enzymes.

Callose synthase (EC 2.4.1.34)
  genes: Thhalv10016126m, Thhalv10006528m, Thhalv10019876m, Thhalv10012412m, Thhalv10029468m, Thhalv10029222m, Thhalv10005734m, Thhalv10019878m, Thhalv10028360m, Thhalv10016125m, Thhalv10006529m
  UDP => UDP-GLUCOSE

Class: Cell wall

MetaCyc pathways covered: 1,3-β-D-glucan biosynthesis